Biosynthesis of ansamycins - Streptomyces chromofuscus
KEGG pathway schf01051
Organism: Streptomyces chromofuscus (Prokaryotes > Bacteria > Actinomycetota > Streptomyces)
Genes are placed on KEGG's reference pathway by orthology. The organism may not use every step.
Only part of this genome's gene assignments is listed here.
Class: Metabolism > Metabolism of terpenoids and polyketides

Reactions:
- Aminofructose 6-phosphate => Iminoerythrose 4-phosphate. Aminofructose 6-phosphate + D-Ribose 5-phosphate <=> Iminoerythrose 4-phosphate + Sedoheptulose 7-phosphate (R06590, EC 2.2.1.1). Catalysed by transketolase: IPT68_08910, IPT68_30460, IPT68_31180.
